lipoate biosynthesis and incorporation I

Organism: Citrus sinensis
Source: SweetorangeCyc enzyme list, placed on PMN pathways by enzyme name (computationally predicted pathway/genome database)

Identifier: PWY0-501
Pathway class: Lipoate Biosynthesis and Salvage
Linked pathways: an octanoyl-[acp] -> palmitate biosynthesis II (bacteria and plants); an octanoyl-[acp] -> palmitate biosynthesis II (bacteria and plants)
Evidence in the reference record: experimental

Summary (from the reference record of this pathway):
In Arabidopsis, elements of the pathway for lipoate biosynthesis appear to be present in both chloroplasts and mitochondria [PMID 12062419]. Lipoate synthase is found in both of these organelles [PMID 9808738, 12062419]. There is also evidence that octanoyl-ACP is produced in spinach [PMID 1988450] and pea [PMID 10671542].

Reaction steps:
1. an octanoyl-[acp] + a [lipoyl-carrier protein]-L-lysine => a [lipoyl-carrier protein] N6-octanoyl-L-lysine + a soluble [acyl-carrier protein] + H+ (EC 2.3.1.181; RXN0-947)
   enzyme: octanoyl transferase, encoded by ORANGE1.1G027374M.G, ORANGE1.1G022766M.G
2. 2 S-adenosyl-L-methionine + a [lipoyl-carrier protein] N6-octanoyl-L-lysine + an [Fe-S] cluster scaffold protein carrying a [4Fe-4S]+2 cluster + 6 H+ + 2 reduced ferredoxin [iron-sulfur] cluster => a [lipoyl-carrier protein]-N6-[(R)-dihydrolipoyl]-L-lysine + 2 5'-deoxyadenosine + 2 L-methionine + an [Fe-S] cluster scaffold protein + 2 S2- + 4 Fe2+ + 2 oxidized ferredoxin [iron-sulfur] cluster (EC 2.8.1.8; RXN0-949)
   enzyme: lipoyl synthase, encoded by ORANGE1.1G017179M.G, ORANGE1.1G018731M.G, ORANGE1.1G048647M.G

Genes (5): ORANGE1.1G027374M.G, ORANGE1.1G022766M.G, ORANGE1.1G017179M.G, ORANGE1.1G018731M.G, ORANGE1.1G048647M.G
